Pathway: Biosynthesis of various siderophores - Marinomonas rhizomae
KEGG pathway mrhi00975
Organism: Marinomonas rhizomae (Prokaryotes > Bacteria > other Gammaproteobacteria > Marinomonas)
The steps and any description are KEGG's general ones. This genome's genes are matched to them by orthology.
Only part of this genome's gene assignments is listed here.
Class: Metabolism > Biosynthesis of other secondary metabolites

Reactions:
* Links L-Aspartate 4-semialdehyde and L-2,4-Diaminobutanoate. L-Glutamate + L-Aspartate 4-semialdehyde <=> 2-Oxoglutarate + L-2,4-Diaminobutanoate (R06977, EC 2.6.1.76). Catalysed by diaminobutyrate-2-oxoglutarate transaminase: KDW99_08565.
